MapMan bin: Cellular respiration > oxidative phosphorylation > NADH dehydrogenase complex > non-core modules > alpha subcomplex > component NDUFA9
Species: Oryza sativa ssp. japonica
Database: MapMan bin assignment (PLAZA 5.0)
Identifier: 2.4.1.4.1.8
Parent bin: Cellular respiration > oxidative phosphorylation > NADH dehydrogenase complex > non-core modules > alpha subcomplex

Genes assigned to this bin (1):
- LOC4331143 (NADH dehydrogenase [ubiquinone] 1 alpha subcomplex subunit 9, mitochondrial)
